Pyrimidine metabolism in Rickettsia typhi str Wilmington
Subsystem of EMBL GEMs Rickettsia typhi str Wilmington, a genome-scale metabolic model of Rickettsia typhi str Wilmington. It holds 3 reactions and 2 genes.
The model file names no subsystems; reactions are grouped by the subsystem or pathway that their identifiers have in BiGG, VMH, KEGG or MetaCyc, so a group may be only a fragment of its pathway.

- DCMP + H+ + H2O ⇌ DUMP + Ammonium in the cytosol. DCMP deaminase (EC 3.5.4.12), no gene assigned.
- DUMP + H+ + 5,10-Methylenetetrahydrofolate + NADPH → DTMP + NADP+ + 5,6,7,8-Tetrahydrofolate in the cytosol. Thymidylate synthase (FAD dependent) (EC 2.1.1.148), encoded by WP_011190756.1.
- CTP + H+ + H2O → Ammonium + UTP in the cytosol. DCTP deaminase (EC 3.5.4.13), encoded by WP_011190536.1.